Pathway: Pathways of neurodegeneration - multiple diseases - Enhydra lutris kenyoni (northern sea otter) (part 2 of 2)
KEGG pathway elk05022
Organism: Enhydra lutris kenyoni (northern sea otter) (Eukaryotes > Animals > Mammals > Carnivora)
Derived from the reference map by orthology, which does not show that the pathway is active here.

Genes:
- PSMD4 (111161952): 26S proteasome regulatory subunit N10 [K03029]
- PSMD14 (111140976): 26S proteasome non-ATPase regulatory subunit 14 [K03030]
- 111161550: 26S proteasome regulatory subunit N12 [K03031]
- 111143971: 26S proteasome regulatory subunit N2 [K03032]
- 111151573: 26S proteasome regulatory subunit N3 [K03033]
- 111158181: 26S proteasome regulatory subunit N5 [K03035]
- 111151359: 26S proteasome regulatory subunit N6 [K03036]
- 111144078: 26S proteasome regulatory subunit N7 [K03037]
- 111152968: 26S proteasome regulatory subunit N8 [K03038]
- 111149610: 26S proteasome regulatory subunit N9 [K03039]
- 111155299: 26S proteasome regulatory subunit T1 [K03061]
- 111148465: 26S proteasome regulatory subunit T2 [K03062]
- 111161514: 26S proteasome regulatory subunit T3 [K03063]
- 111139115: 26S proteasome regulatory subunit T4 [K03064]
- PSMC3 (111149577): 26S proteasome regulatory subunit T5 [K03065]
- 111158036: 26S proteasome regulatory subunit T6 [K03066]
- 111142027: low density lipoprotein receptor-related protein 5/6 [K03068]
- 111149489: low density lipoprotein receptor-related protein 5/6 [K03068]
- FRAT1 (111145138): frequently rearranged in advanced T-cell lymphomas 1 [K03069]
- 111149921: glycogen synthase kinase-3 beta isoform X1 [K03083; EC 2.7.11.26]
- FRAT2 (111145112): frequently rearranged in advanced T-cell lymphomas 2 [K03096]
- 111141414: casein kinase II subunit alpha isoform X1 [K03097; EC 2.7.11.1]
- 111157353: casein kinase II subunit alpha' isoform X1 [K03097; EC 2.7.11.1]
- 111152166: casein kinase II subunit beta isoform X1 [K03115]
- 111152248: tumor necrosis factor isoform X1 [K03156]
- 111159748: tumor necrosis factor receptor superfamily member 1A [K03158]
- 111145476: TNF receptor-associated factor 2-like [K03173; EC 2.3.2.27]
- 111146100: TNF receptor-associated factor 2 isoform X1 [K03173; EC 2.3.2.27]
- 111150574: ubiquitin-like modifier-activating enzyme 1 [K03178; EC 6.2.1.45]
- 111158015: wingless-type MMTV integration site family, member 1 [K03209]
- 111148773: eukaryotic translation initiation factor 2 subunit 1 [K03237]
- 111149443: catalase isoform X1 [K03781; EC 1.11.1.6]
- 111150685: calpain-2 catalytic subunit [K03853; EC 3.4.22.53]
- 111141377: NADH-ubiquinone oxidoreductase 75 kDa subunit, mitochondrial [K03934; EC 7.1.1.2]
- 111138869: NADH dehydrogenase [ubiquinone] iron-sulfur protein 2, mitochondrial [K03935; EC 7.1.1.2]
- 111149396: NADH dehydrogenase [ubiquinone] iron-sulfur protein 3, mitochondrial [K03936; EC 7.1.1.2]
- 111141116: NADH dehydrogenase (ubiquinone) Fe-S protein 4 [K03937]
- 111142993: NADH dehydrogenase (ubiquinone) Fe-S protein 5 [K03938]
- 111153450: NADH dehydrogenase (ubiquinone) Fe-S protein 6 [K03939]
- 111161695: NADH dehydrogenase [ubiquinone] iron-sulfur protein 7, mitochondrial [K03940; EC 7.1.1.2]
- 111149681: NADH dehydrogenase [ubiquinone] iron-sulfur protein 8, mitochondrial [K03941; EC 7.1.1.2]
- 111149612: NADH dehydrogenase [ubiquinone] flavoprotein 1, mitochondrial isoform X1 [K03942; EC 7.1.1.2]
- 111142406: NADH dehydrogenase [ubiquinone] flavoprotein 2, mitochondrial isoform X1 [K03943; EC 7.1.1.2]
- 111155738: NADH dehydrogenase (ubiquinone) flavoprotein 3 [K03944]
- 111157253: NADH dehydrogenase (ubiquinone) 1 alpha subcomplex subunit 1 [K03945]
- 111140937: NADH dehydrogenase (ubiquinone) 1 alpha subcomplex subunit 2 [K03946]
- 111139570: NADH dehydrogenase (ubiquinone) 1 alpha subcomplex subunit 3 [K03947]
- COXFA4 (111147374): NADH dehydrogenase (ubiquinone) 1 alpha subcomplex subunit 4 [K03948]
- 111152555: NADH dehydrogenase (ubiquinone) 1 alpha subcomplex subunit 4 [K03948]
- COXFA4L2 (111160211): NADH dehydrogenase (ubiquinone) 1 alpha subcomplex subunit 4 [K03948]
- 111151938: NADH dehydrogenase (ubiquinone) 1 alpha subcomplex subunit 5 [K03949]
- 111154239: NADH dehydrogenase (ubiquinone) 1 alpha subcomplex subunit 5 [K03949]
- 111155596: NADH dehydrogenase (ubiquinone) 1 alpha subcomplex subunit 5 [K03949]
- 111157547: NADH dehydrogenase (ubiquinone) 1 alpha subcomplex subunit 6 [K03950]
- 111161756: NADH dehydrogenase (ubiquinone) 1 alpha subcomplex subunit 7 [K03951]
- 111145557: NADH dehydrogenase (ubiquinone) 1 alpha subcomplex subunit 8 [K03952]
- 111159811: NADH dehydrogenase (ubiquinone) 1 alpha subcomplex subunit 9 [K03953]
- 111161328: NADH dehydrogenase (ubiquinone) 1 alpha subcomplex subunit 10 [K03954]
- 111162309: NADH dehydrogenase (ubiquinone) 1 alpha/beta subcomplex 1, acyl-carrier protein [K03955]
- 111161769: NADH dehydrogenase (ubiquinone) 1 alpha subcomplex subunit 11 [K03956]
- 111148723: NADH dehydrogenase (ubiquinone) 1 beta subcomplex subunit 1 [K03957]
- 111151936: NADH dehydrogenase (ubiquinone) 1 beta subcomplex subunit 2 [K03958]
- 111141342: NADH dehydrogenase (ubiquinone) 1 beta subcomplex subunit 3 [K03959]
- 111148802: NADH dehydrogenase (ubiquinone) 1 beta subcomplex subunit 4 [K03960]
- 111147306: NADH dehydrogenase (ubiquinone) 1 beta subcomplex subunit 5 [K03961]
- 111146284: NADH dehydrogenase (ubiquinone) 1 beta subcomplex subunit 6 [K03962]
- 111162542: NADH dehydrogenase (ubiquinone) 1 beta subcomplex subunit 7 [K03963]
- 111145242: NADH dehydrogenase (ubiquinone) 1 beta subcomplex subunit 8 [K03964]
- 111146716: NADH dehydrogenase (ubiquinone) 1 beta subcomplex subunit 9 [K03965]
- 111156034: NADH dehydrogenase (ubiquinone) 1 beta subcomplex subunit 10 [K03966]
- 111149131: NADH dehydrogenase (ubiquinone) 1 subunit C1 [K03967]
- 111154340: NADH dehydrogenase (ubiquinone) 1 subunit C2 [K03968]
- 111150081: muscarinic acetylcholine receptor M1 [K04129]
- 111144973: muscarinic acetylcholine receptor M3 [K04131]
- 111140224: muscarinic acetylcholine receptor M5 [K04133]
- 111152058: prosaposin receptor [K04243]
- 111144797: serine/threonine-protein phosphatase 2B catalytic subunit beta isoform isoform X1 [K04348; EC 3.1.3.16]
- 111154144: serine/threonine-protein phosphatase 2B catalytic subunit gamma isoform isoform X1 [K04348; EC 3.1.3.16]
- PPP3CA (111154566): serine/threonine-protein phosphatase 2B catalytic subunit alpha isoform isoform X1 [K04348; EC 3.1.3.16]
- BDNF (111150176): LOW QUALITY PROTEIN: brain-derived neurotrophic factor [K04355]
- 111151941: serine/threonine-protein kinase B-raf isoform X1 [K04365; EC 2.7.11.1]
- 111144322: RAF proto-oncogene serine/threonine-protein kinase isoform X1 [K04366; EC 2.7.11.1]
- 111153158: dual specificity mitogen-activated protein kinase kinase 1 [K04368; EC 2.7.12.2]
- 111161815: dual specificity mitogen-activated protein kinase kinase 2 [K04369; EC 2.7.12.2]
- 111142759: mitogen-activated protein kinase 1 [K04371; EC 2.7.11.24]
- 111162236: LOW QUALITY PROTEIN: mitogen-activated protein kinase 3 [K04371; EC 2.7.11.24]
- 111157635: cyclic AMP-dependent transcription factor ATF-4 [K04374]
- 111158157: microtubule-associated protein tau [K04380]
- 111158458: interleukin-1 alpha [K04383]
- 111158088: axin-2 isoform X1 [K04385]
- 111150819: tumor necrosis factor ligand superfamily member 6-like [K04389]
- 111150909: tumor necrosis factor ligand superfamily member 6 [K04389]
- 111144883: tumor necrosis factor receptor superfamily member 6 [K04390]
- 111145636: ras-related C3 botulinum toxin substrate 1 isoform X1 [K04392]
- 111145267: caspase-7 isoform X1 [K04397; EC 3.4.22.60]
- 111141026: caspase-8 isoform X1 [K04398; EC 3.4.22.61]
- 111154673: caspase-9 isoform X1 [K04399; EC 3.4.22.62]
- 111161402: LOW QUALITY PROTEIN: mitogen-activated protein kinase kinase kinase 10 [K04418; EC 2.7.11.25]
- 111147502: mitogen-activated protein kinase kinase kinase 5 isoform X1 [K04426; EC 2.7.11.25]
- 111161723: dual specificity mitogen-activated protein kinase kinase 7 isoform X1 [K04431; EC 2.7.12.2]
- 111139240: dual specificity mitogen-activated protein kinase kinase 3 [K04432; EC 2.7.12.2]
- 111158041: dual specificity mitogen-activated protein kinase kinase 6 isoform X1 [K04433; EC 2.7.12.2]
- 111144860: mitogen-activated protein kinase 8 [K04440; EC 2.7.11.24]
- 111154016: mitogen-activated protein kinase 10 isoform X1 [K04440; EC 2.7.11.24]
- 111158897: mitogen-activated protein kinase 9 isoform X1 [K04440; EC 2.7.11.24]
- 111152183: mitogen-activated protein kinase 14 isoform X1 [K04441; EC 2.7.11.24]
- 111152267: mitogen-activated protein kinase 13 [K04441; EC 2.7.11.24]
- 111157625: mitogen-activated protein kinase 11 isoform X1 [K04441; EC 2.7.11.24]
- 111157628: mitogen-activated protein kinase 12 isoform X1 [K04441; EC 2.7.11.24]
- 111160240: DNA damage-inducible transcript 3 [K04452]
- 111148789: presenilin-1 isoform X1 [K04505; EC 3.4.23.-]
- 111140840: calcium/calmodulin-dependent protein kinase type II subunit alpha [K04515; EC 2.7.11.17]
- 111145432: calcium/calmodulin-dependent protein kinase type II subunit gamma isoform X1 [K04515; EC 2.7.11.17]
- 111153485: calcium/calmodulin-dependent protein kinase type II subunit delta isoform X1 [K04515; EC 2.7.11.17]
- 111156985: calcium/calmodulin-dependent protein kinase type II subunit beta [K04515; EC 2.7.11.17]
- 111158456: interleukin-1 beta [K04519]
- APP (111152475): amyloid beta A4 protein isoform X1 [K04520]
- 111150660: presenilin-2 isoform X1 [K04522; EC 3.4.23.-]
- 111156864: alpha-synuclein [K04528]
- 111149245: huntingtin [K04533]
- 111142528: ubiquitin-conjugating enzyme E2 L3 [K04552; EC 2.3.2.23]
- 111148187: ubiquitin-conjugating enzyme E2 L3-like isoform X1 [K04552; EC 2.3.2.23]
- 111150595: ubiquitin-conjugating enzyme E2 L3 isoform X1 [K04552; EC 2.3.2.23]
- 111150158: ubiquitin/ISG15-conjugating enzyme E2 L6 isoform X1 [K04553; EC 2.3.2.23]
- 111154609: ubiquitin-conjugating enzyme E2 J2 [K04554; EC 2.3.2.23]
- 111155706: ubiquitin-conjugating enzyme E2 G2 isoform X1 [K04555; EC 2.3.2.23]
- 111158711: E3 ubiquitin-protein ligase parkin [K04556; EC 2.3.2.31]
- SEPTIN5 (111142463): septin 5 [K04557]
- SNCAIP (111148324): synphilin-1 [K04558]
- 111145730: huntingtin interacting protein 1 [K04559]
- 111145554: syntaxin 1A [K04560]
- 111155698: superoxide dismutase [Cu-Zn] isoform X1 [K04565; EC 1.15.1.1]
- 111150046: copper chaperone for superoxide dismutase isoform X1 [K04569]
- 111141775: bcl-2-like protein 1 [K04570]
- NEFL (111155116): neurofilament light polypeptide [K04572]
- NEFM (111156545): neurofilament medium polypeptide [K04573]
- NEFH (111160049): LOW QUALITY PROTEIN: neurofilament heavy polypeptide [K04574]
- ALS2 (111143863): alsin isoform X1 [K04575]
- 111147676: metabotropic glutamate receptor 1 [K04603]
- 111154498: metabotropic glutamate receptor 5 [K04604]
- 111153498: guanine nucleotide-binding protein G(q) subunit alpha [K04634]
- 111151964: intraflagellar transport protein 57 [K04638]
- 111151488: huntingtin-associated protein 1 [K04647]
- 111147910: dynactin subunit 1 isoform X1 [K04648]
- 111159768: BH3 interacting domain death agonist [K04726]
- 111149956: transcription factor p65 [K04735]
- 111153889: caspase-12-like isoform X1 [K04741; EC 3.4.22.-]
- 111152691: LOW QUALITY PROTEIN: neuronal acetylcholine receptor subunit alpha-7 [K04809]
- 111145672: voltage-dependent calcium channel N type alpha-1B [K04849]
- 111159674: voltage-dependent calcium channel L type alpha-1C [K04850]
- 111143738: voltage-dependent calcium channel L type alpha-1D [K04851]
- 111150407: voltage-dependent calcium channel L type alpha-1F [K04853]
- 111150995: voltage-dependent calcium channel L type alpha-1S [K04857]
- ITPR1 (111144005): inositol 1,4,5-triphosphate receptor type 1 [K04958]
- ITPR2 (111159979): inositol 1,4,5-triphosphate receptor type 2 [K04959]
- ITPR3 (111152507): inositol 1,4,5-triphosphate receptor type 3 [K04960]
- 111161376: LOW QUALITY PROTEIN: ryanodine receptor 1 [K04961]
- 111144745: ryanodine receptor 2 [K04962]
- 111159558: ryanodine receptor 3 [K04963]
- 111157236: transient receptor potential cation channel subfamily C member 3 [K04966]
- 111153448: sodium-dependent dopamine transporter [K05036]
- 111154868: tumor necrosis factor receptor superfamily member 1B [K05141]
- 111140968: glutamate receptor 1 [K05197]
- 111153762: glutamate receptor 2 [K05198]
- 111157250: glutamate receptor 3 [K05199]
- 111153760: glutamate receptor 4 [K05200]
- 111145480: glutamate receptor ionotropic, NMDA 1 [K05208]
- 111145775: glutamate receptor ionotropic, NMDA 1 [K05208]
- 111156070: glutamate receptor ionotropic, NMDA 2A [K05209]
- 111142166: glutamate receptor ionotropic, NMDA 2B [K05210]
- 111160373: glutamate receptor ionotropic, NMDA 2C [K05211]
- 111160688: glutamate receptor ionotropic, NMDA 2D [K05212]
- 111147365: interleukin-6 isoform X1 [K05405]
- 111142106: serine/threonine-protein kinase TBK1 isoform X1 [K05410; EC 2.7.11.10]
- 111143313: macrophage colony-stimulating factor 1 isoform X1 [K05453]
- 111148969: ubiquitin carboxyl-terminal hydrolase isozyme L1 [K05611; EC 3.4.19.12]
- PRNP (111141608): major prion protein [K05634]
- PARK7 (111154652): protein DJ-1 [K05687; EC 3.5.1.124]
- PINK1 (111154572): serine/threonine-protein kinase PINK1, mitochondrial [K05688; EC 2.7.11.1]
- 111156353: sarcoplasmic/endoplasmic reticulum calcium ATPase 2 isoform X1 [K05853; EC 7.2.2.10]
- 111158763: sarcoplasmic/endoplasmic reticulum calcium ATPase 3 isoform X1 [K05853; EC 7.2.2.10]
- 111159008: LOW QUALITY PROTEIN: sarcoplasmic/endoplasmic reticulum calcium ATPase 3-like [K05853; EC 7.2.2.10]
- 111162286: sarcoplasmic/endoplasmic reticulum calcium ATPase 1 isoform X1 [K05853; EC 7.2.2.10]
- 111141432: 1-phosphatidylinositol 4,5-bisphosphate phosphodiesterase beta-1 [K05858; EC 3.1.4.11]
- 111141620: 1-phosphatidylinositol 4,5-bisphosphate phosphodiesterase beta-4 isoform X1 [K05858; EC 3.1.4.11]
- 111150005: 1-phosphatidylinositol 4,5-bisphosphate phosphodiesterase beta-3 isoform X1 [K05858; EC 3.1.4.11]
- 111162302: 1-phosphatidylinositol 4,5-bisphosphate phosphodiesterase beta-2 isoform X1 [K05858; EC 3.1.4.11]
- VDAC1 (111141207): voltage-dependent anion channel protein 1 [K05862]
- 111144412: ADP\/ATP translocase 1 [K05863]
- 111157056: ADP\/ATP translocase 4 [K05863]
- 111157123: ADP\/ATP translocase 3 [K05863]
- 111157245: ADP\/ATP translocase 2 [K05863]
- 111153720: peptidyl-prolyl cis-trans isomerase D [K05864; EC 5.2.1.8]
- 111154723: mitofusin-2 isoform X1 [K06030; EC 3.6.5.-]
- 111146053: serine/threonine-protein phosphatase 2B regulatory subunit [K06268]
- 111148007: serine/threonine-protein phosphatase 2B regulatory subunit [K06268]
- ADRM1 (111141807): 26S proteasome regulatory subunit N13 [K06691]
- 111156408: 26S proteasome regulatory subunit N4 [K06693]
- 111154883: serine/threonine-protein kinase mTOR [K07203; EC 2.7.11.1]
- 111142067: tubulin alpha-1A chain-like [K07374]
- 111142377: tubulin alpha-3 chain [K07374]
- 111142381: tubulin alpha-3 chain [K07374]
- 111143142: tubulin alpha-4A chain [K07374]
- 111144980: putative tubulin-like protein alpha-4B [K07374]
- 111151071: tubulin alpha-8 chain isoform X1 [K07374]
- 111157712: tubulin alpha-1B chain [K07374]
- 111157713: tubulin alpha-1A chain [K07374]
- 111157791: tubulin alpha-1C chain [K07374]
- 111158635: LOW QUALITY PROTEIN: tubulin alpha chain-like 3 [K07374]
- 111158883: tubulin alpha-1A chain-like [K07374]
- 111159721: tubulin alpha-8 chain isoform X1 [K07374]
- 111141694: tubulin beta-1 chain [K07375]
- 111142513: tubulin beta-6 chain isoform X1 [K07375]
- 111146420: tubulin beta-4B chain isoform X1 [K07375]
- 111152509: tubulin beta chain isoform X1 [K07375]
- 111152799: tubulin beta-3 chain [K07375]
- 111156662: tubulin beta-2A chain isoform X1 [K07375]
- 111156744: tubulin beta-2B chain isoform X1 [K07375]
- 111161751: tubulin beta-4A chain isoform X1 [K07375]
- 111157920: peripherin [K07607]
- 111159984: GTPase KRas isoform X1 [K07827]
- 111143238: GTPase NRas [K07828]
- 111148163: ras-related protein Rab-1A [K07874]
- 111155079: ras-related protein Rab-5A [K07887]
- 111144096: ras-related protein Rab-8A [K07901]
- 111139209: ras-related protein Rab-39B [K07925]
- 111159214: NADPH oxidase 1 isoform X1 [K08008]
- 111139478: serine/threonine-protein kinase ULK2 [K08269; EC 2.7.11.1]
- 111149764: autophagy-related protein 13 [K08331]
- 111155119: phosphoinositide 3-kinase regulatory subunit 4 [K08333; EC 2.7.11.1]
- 111150658: beclin [K08334]
- 111151520: beclin [K08334]
- 111148182: serine protease HTRA2, mitochondrial isoform X1 [K08669; EC 3.4.21.108]
- 111139811: 3-hydroxyacyl-CoA dehydrogenase type-2 isoform X1 [K08683; EC 1.1.1.35, 1.1.1.178]
- 111141900: cytochrome c [K08738]
- 111142635: cytochrome c [K08738]
- 111147305: cytochrome c [K08738]
- 111139471: LOW QUALITY PROTEIN: polyubiquitin-B [K08770]
- 111142949: polyubiquitin-like [K08770]
- 111161332: leucine-rich repeat serine/threonine-protein kinase 2 [K08844; EC 2.7.11.1]
- 111150582: serine/threonine-protein kinase A-Raf isoform X1 [K08845; EC 2.7.11.1]
- 111158091: serine/threonine-protein kinase/endoribonuclease IRE1 [K08852; EC 2.7.11.1, 3.1.26.-]
- 111148064: eukaryotic translation initiation factor 2-alpha kinase 3 [K08860; EC 2.7.11.1]
- 111140875: casein kinase I isoform X1 [K08957; EC 2.7.11.1]
- 111157515: casein kinase I isoform X1 [K08960; EC 2.7.11.1]
- 111160084: LOW QUALITY PROTEIN: X-box-binding protein 1 [K09027]
- 111151136: cyclic AMP-dependent transcription factor ATF-6 alpha [K09054]
- 111156137: heat shock protein 75 kDa, mitochondrial [K09488]
- 111146005: 78 kDa glucose-regulated protein isoform X1 [K09490; EC 5.6.1.10]
- 111145350: peptidyl-prolyl cis-trans isomerase F, mitochondrial [K09565; EC 5.2.1.8]
- 111142050: kinesin heavy chain [K10396; EC 5.6.1.3]
- 111155551: kinesin-1 heavy chain [K10396; EC 5.6.1.3]
- 111160138: kinesin heavy chain isoform X1 [K10396; EC 5.6.1.3]
- 111147688: kinesin light chain [K10407]
- 111148551: kinesin light chain [K10407]
- 111149675: kinesin light chain [K10407]
- 111160692: kinesin light chain [K10407]
- DNAH12 (111143860): dynein axonemal heavy chain [K10408]
- DNAH1 (111143889): dynein axonemal heavy chain [K10408]
- DNAH3 (111145753): dynein axonemal heavy chain [K10408]
- DNAH11 (111147239): dynein axonemal heavy chain [K10408]
- DNAH8 (111147554): dynein axonemal heavy chain [K10408]
- DNAH6 (111147958): dynein axonemal heavy chain [K10408]
- DNAH14 (111150822): dynein axonemal heavy chain [K10408]
- 111153412: dynein axonemal heavy chain [K10408]
- 111153413: dynein axonemal heavy chain [K10408]
- 111156345: dynein axonemal heavy chain [K10408]
- DNAH7 (111156405): dynein axonemal heavy chain [K10408]
- DNAH17 (111160287): dynein axonemal heavy chain [K10408]
- DNAH9 (111161130): dynein axonemal heavy chain [K10408]
- DNAH2 (111161163): dynein axonemal heavy chain [K10408]
- DNAI1 (111145979): dynein axonemal intermediate chain 1 [K10409]
- 111143650: dynein axonemal light intermediate chain 1 [K10410]
- DNAL1 (111148699): dynein axonemal light chain 1 [K10411]
- DNAL4 (111157606): dynein axonemal light chain 4 [K10412]
- 111160098: dynactin subunit 2 isoform X1 [K10424]
- 111145732: dynactin subunit 3 isoform X1 [K10425]
- 111141168: dynactin subunit 4 isoform X1 [K10426]
- 111162315: dynactin subunit 5 [K10427]
- 111144608: dynactin subunit 6 [K10428]
- MAP1LC3A (111141551): microtubule-associated proteins 1A/1B light chain 3A [K10435]
- MAP1LC3C (111150637): microtubule-associated proteins 1A/1B light chain 3C [K10435]
- MAP1LC3B (111152982): microtubule-associated proteins 1A/1B light chain 3B [K10435]
- 111161074: ubiquitin-conjugating enzyme E2 G1 [K10575; EC 2.3.2.23]
- 111158826: ubiquitin-conjugating enzyme E2 J1 [K10578; EC 2.3.2.23]
- 111144196: ubiquitin-like modifier-activating enzyme 7 [K10698; EC 6.2.1.45]
- 111141408: vesicle-associated membrane protein-associated protein B/C [K10707]
- SEM1 (111147630): LOW QUALITY PROTEIN: 26S proteasome complex subunit SEM1 [K10881]
- DNAI2 (111158169): dynein axonemal intermediate chain 2 [K11143]
- 111150594: NADH dehydrogenase (ubiquinone) 1 beta subcomplex subunit 11 [K11351]
- 111142148: NADH dehydrogenase (ubiquinone) 1 alpha subcomplex subunit 12 [K11352]
- 111143867: NADH dehydrogenase (ubiquinone) 1 alpha subcomplex subunit 13 [K11353]
- 111138901: mitochondrial import receptor subunit TOM40B isoform X1 [K11518]
- 111160709: mitochondrial import receptor subunit TOM40 homolog [K11518]
- 111146592: derlin-1 isoform X1 [K11519]
- 111151672: cyclin-dependent kinase 5 activator 1 [K11716]
- DLG4 (111161072): discs large protein 4 [K11828]
- 111148516: ataxin-3 isoform X1 [K11863; EC 3.4.22.-]
- 111150791: prostaglandin G/H synthase 2 [K11987; EC 1.14.99.1]
- 111148914: charged multivesicular body protein 2b [K12192]
- 111152126: TRAF family member-associated NF-kappa-B activator isoform X1 [K12650]
- FUS (111162225): RNA-binding protein FUS isoform X1 [K13098]
- NOS1 (111156411): nitric oxide synthase, brain [K13240; EC 1.14.13.39]
- 111151537: nitric oxide synthase, inducible isoform X1 [K13241; EC 1.14.13.39]
- VCP (111145449): transitional endoplasmic reticulum ATPase isoform X1 [K13525]
- 111152355: bcl-2 homologous antagonist\/killer [K14021]
- 111158853: sequestosome-1 [K14381]
- VDAC2 (111145442): voltage-dependent anion channel protein 2 [K15040]
- VDAC3 (111144425): voltage-dependent anion channel protein 3 [K15041]
- 111141931: proenkephalin-B [K15840]
- ACTR1A (111144862): alpha-centractin [K16575]
- ACTR1B (111155921): beta-centractin [K16575]
- ACTR10 (111160254): actin-related protein 10 [K16576]
- 111155388: RB1-inducible coiled-coil protein 1 [K17589]
- 111148627: zinc finger FYVE domain-containing protein 1 [K17603]
- 111162436: beclin 1-associated autophagy-related key regulator [K17889]
- 111148489: autophagy-related protein 2 [K17906]
- 111149620: autophagy-related protein 2 [K17906]
- 111145977: autophagy-related protein 18 [K17908]
- 111158171: autophagy-related protein 18 [K17908]
- 111149427: activating molecule in BECN1-regulated autophagy protein 1 [K17985]
- SPG11 (111140645): spatacsin isoform X1 [K19026]
- 111162208: protein kinase C beta type isoform X1 [K19662; EC 2.7.11.13]
- 111139613: protein kinase C gamma type [K19663; EC 2.7.11.13]
- AGER (111152179): advanced glycosylation end product-specific receptor isoform X1 [K19722]
- 111158002: autophagy-related protein 101 [K19730]
- 111155530: optineurin isoform X1 [K19946]
- SIGMAR1 (111145834): sigma non-opioid intracellular receptor 1 isoform X1 [K20719]
- 111145292: calcium uniporter protein, mitochondrial [K20858]
- 111144899: nuclear receptor-binding factor 2 [K21246]
- 111148243: mitofusin-1 [K21356; EC 3.6.5.-]
- 111140006: serine/threonine-protein kinase ULK1 [K21357; EC 2.7.11.1]
- CYBB (111150330): cytochrome b-245 heavy chain [K21421; EC 1.-.-.-]
- 111154476: NADPH oxidase 4 isoform X1 [K21423; EC 1.6.3.-]
- 111158261: polyphosphoinositide phosphatase [K22913; EC 3.1.3.-]
- 111154646: TAR DNA-binding protein 43 isoform X1 [K23600]
- TARDBP (111154719): TAR DNA-binding protein 43 isoform X1 [K23600]
- C9orf72 (111159865): guanine nucleotide exchange C9orf72 homolog [K23609]
- 111148360: WD repeat-containing protein 41 [K23610]
- SMCR8 (111139265): guanine nucleotide exchange protein SMCR8 [K23611]
- 111152753: ataxin-1 [K23616]
- 111156718: ataxin-1 [K23616]
- 111156347: ataxin-2 isoform X1 [K23625]
- 111162230: LOW QUALITY PROTEIN: ataxin-2-like protein [K23625]
- 111149653: spectrin beta, non-erythrocytic 2 [K23932]
